Isopentenyl diphosphate biosynthesis via DXP pathway in Veillonella dispar ATCC 17748

Class: Isoprenoid biosynthesis. Proteins placed by automatic annotation (unreviewed entries).

Sub-pathway: isopentenyl diphosphate from 1-deoxy-D-xylulose 5-phosphate
Step 1 of 6: 1-deoxy-D-xylulose-5-phosphate reductoisomerase (EC 1.1.1.267). Genes: dxr (VEIDISOL_01226, C4FR08)
  2-C-methyl-D-erythritol 4-phosphate + NADP(+) = 1-deoxy-D-xylulose 5-phosphate + NADPH + H(+) [RHEA:13717]
Step 3 of 6: 4-(cytidine 5'-diphospho)-2-C-methyl-D-erythritol kinase (EC 2.7.1.148). Genes: ispE (VEIDISOL_00394, C4FN70)
  4-CDP-2-C-methyl-D-erythritol + ATP = 4-CDP-2-C-methyl-D-erythritol 2-phosphate + ADP + H(+) [RHEA:18437]
Step 4 of 6: 2-C-methyl-D-erythritol 2,4-cyclodiphosphate synthase (EC 4.6.1.12); 2-C-methyl-D-erythritol 4-phosphate cytidylyltransferase (EC 2.7.7.60). Genes: ispDF (VEIDISOL_01026, C4FQF9)
  4-CDP-2-C-methyl-D-erythritol 2-phosphate = 2-C-methyl-D-erythritol 2,4-cyclic diphosphate + CMP [RHEA:23864]
  2-C-methyl-D-erythritol 4-phosphate + CTP + H(+) = 4-CDP-2-C-methyl-D-erythritol + diphosphate [RHEA:13429]
Step 5 of 6: (E)-4-hydroxy-3-methylbut-2-enyl-diphosphate synthase (flavodoxin) (EC 1.17.7.3). Genes: ispG (VEIDISOL_01224, C4FR06)
  (2E)-4-hydroxy-3-methylbut-2-enyl diphosphate + oxidized [flavodoxin] + H2O + 2 H(+) = 2-C-methyl-D-erythritol 2,4-cyclic diphosphate + reduced [flavodoxin] [RHEA:43604]
Step 6 of 6: 4-hydroxy-3-methylbut-2-enyl diphosphate reductase (EC 1.17.7.4). Genes: ispH (VEIDISOL_01258, C4FR40)
  isopentenyl diphosphate + 2 oxidized [2Fe-2S]-[ferredoxin] + H2O = (2E)-4-hydroxy-3-methylbut-2-enyl diphosphate + 2 reduced [2Fe-2S]-[ferredoxin] + 2 H(+) [RHEA:24488]
  dimethylallyl diphosphate + 2 oxidized [2Fe-2S]-[ferredoxin] + H2O = (2E)-4-hydroxy-3-methylbut-2-enyl diphosphate + 2 reduced [2Fe-2S]-[ferredoxin] + 2 H(+) [RHEA:24825]
